Pathway: Chlorocyclohexane and chlorobenzene degradation - Salegentibacter sp. T436
KEGG pathway salt00361
Organism: Salegentibacter sp. T436 (Prokaryotes > Bacteria > Bacteroidota > Salegentibacter)
Projected from a reference pathway through KEGG orthologs, so not all of it need apply to this organism.
Only part of this genome's gene assignments is listed here.
Class: Metabolism > Xenobiotics biodegradation and metabolism

## Reactions
* 2,5-Dichloro-carboxymethylenebut-2-en-4-olide => 2,5-Dichloro-4-oxohex-2-enedioate. 2,5-Dichloro-carboxymethylenebut-2-en-4-olide + H2O <=> 2,5-Dichloro-4-oxohex-2-enedioate (R06835, EC 3.1.1.45). Catalysed by carboxymethylenebutenolidase: AO058_14805.
* Chloroacetic acid => Glycolate. Chloroacetic acid + H2O <=> Glycolate + Hydrochloric acid (R05287, EC 3.8.1.2). Catalysed by 2-haloacid dehalogenase: AO058_13790.
* cis-2-Chloro-4-carboxymethylenebut-2-en-1,4-olide => 2-Chloromaleylacetate. cis-2-Chloro-4-carboxymethylenebut-2-en-1,4-olide + H2O <=> 2-Chloromaleylacetate (R05511, EC 3.1.1.45). Catalysed by carboxymethylenebutenolidase: AO058_14805.
* trans-4-Carboxymethylenebut-2-en-4-olide => 2-Maleylacetate. trans-4-Carboxymethylenebut-2-en-4-olide + H2O <=> 2-Maleylacetate (R06838, EC 3.1.1.45). Catalysed by carboxymethylenebutenolidase: AO058_14805.
* cis-4-Carboxymethylenebut-2-en-4-olide => 2-Maleylacetate. cis-4-Carboxymethylenebut-2-en-4-olide + H2O <=> 2-Maleylacetate (R03893, EC 3.1.1.45). Catalysed by carboxymethylenebutenolidase: AO058_14805.
* Protoanemonin => cis-Acetylacrylate. Protoanemonin + H2O <=> cis-Acetylacrylate (R05510, EC 3.1.1.45). Catalysed by carboxymethylenebutenolidase: AO058_14805.
* 2,3,5-Trichlorodienelactone => 2,3,5-Trichloromaleylacetate. 2,3,5-Trichlorodienelactone + H2O <=> 2,3,5-Trichloromaleylacetate (R09136, EC 3.1.1.45). Catalysed by carboxymethylenebutenolidase: AO058_14805.
